Ubiquinone and other terpenoid-quinone biosynthesis - Sphingomonas sp. KC8
KEGG pathway spkc00130
Organism: Sphingomonas sp. KC8 (Prokaryotes > Bacteria > Alphaproteobacteria > Sphingomonas)
Genes are placed on KEGG's reference pathway by orthology. The organism may not use every step.
Class: Metabolism > Metabolism of cofactors and vitamins

Ubiquinone biosynthesis, prokaryotes, chorismate (+ polyprenyl-PP) => ubiquinol (module M00117, partly present)
(1) Chorismate <=> 4-Hydroxybenzoate. Reaction R01302. No gene is listed for this step.
(2) 4-Hydroxybenzoate + all-trans-Polyprenyl diphosphate => 4-Hydroxy-3-polyprenylbenzoate. all-trans-Polyprenyl diphosphate + 4-Hydroxybenzoate <=> 4-Hydroxy-3-polyprenylbenzoate + Diphosphate (R05000, EC 2.5.1.39). Catalysed by 4-hydroxybenzoate polyprenyltransferase: KC8_15040.
(3) 4-Hydroxy-3-polyprenylbenzoate => 2-Polyprenylphenol. Reaction R04985. No gene is listed for this step.
(4) 2-Polyprenylphenol => 2-Polyprenyl-6-hydroxyphenol. Reaction R08768. No gene is listed for this step.
(5) 2-Polyprenyl-6-hydroxyphenol => 2-Polyprenyl-6-methoxyphenol. 2-Polyprenyl-6-hydroxyphenol + S-Adenosyl-L-methionine <=> 2-Polyprenyl-6-methoxyphenol + S-Adenosyl-L-homocysteine (R08769, EC 2.1.1.222). Catalysed by 2-polyprenyl-6-hydroxyphenyl methylase / 3-demethylubiquinone-9 3-methyltransferase: KC8_02895.
(6) 2-Polyprenyl-6-methoxyphenol => 2-Methoxy-6-all-trans-polyprenyl-1,4-benzoquinol. 2-Polyprenyl-6-methoxyphenol + Oxygen <=> 2-Methoxy-6-all-trans-polyprenyl-1,4-benzoquinol + H2O (R12658, EC 1.14.13.-). Catalysed by 2-octaprenyl-6-methoxyphenol hydroxylase: KC8_14425.
(7) 2-Methoxy-6-all-trans-polyprenyl-1,4-benzoquinol => 5-Methoxy-2-methyl-3-(all-trans-polyprenyl)benzene-1,4-diol. S-Adenosyl-L-methionine + 2-Methoxy-6-all-trans-polyprenyl-1,4-benzoquinol <=> S-Adenosyl-L-homocysteine + 5-Methoxy-2-methyl-3-(all-trans-polyprenyl)benzene-1,4-diol (R09737, EC 2.1.1.201). Catalysed by demethylmenaquinone methyltransferase / 2-methoxy-6-polyprenyl-1,4-benzoquinol methylase: KC8_20075.
(8) 5-Methoxy-2-methyl-3-(all-trans-polyprenyl)benzene-1,4-diol => 3-Demethylubiquinol. 5-Methoxy-2-methyl-3-(all-trans-polyprenyl)benzene-1,4-diol + Reduced acceptor + Oxygen <=> 3-Demethylubiquinol + Acceptor + H2O (R12067, EC 1.14.99.60). Catalysed by 3-demethoxyubiquinol 3-hydroxylase: KC8_07650.
(9) 3-Demethylubiquinol => Ubiquinol. S-Adenosyl-L-methionine + 3-Demethylubiquinol <=> S-Adenosyl-L-homocysteine + Ubiquinol (R12657, EC 2.1.1.64). Catalysed by 2-polyprenyl-6-hydroxyphenyl methylase / 3-demethylubiquinone-9 3-methyltransferase: KC8_02895.

Further reactions
  Demethylmenaquinol => Menaquinol. Demethylmenaquinol + S-Adenosyl-L-methionine <=> Menaquinol + S-Adenosyl-L-homocysteine (R09736, EC 2.1.1.163). Catalysed by demethylmenaquinone methyltransferase / 2-methoxy-6-polyprenyl-1,4-benzoquinol methylase: KC8_20075.
  Phylloquinone => Phylloquinol. Phylloquinone + NADH + H+ <=> Phylloquinol + NAD+ (R03816, EC 1.6.5.2). Catalysed by NAD(P)H dehydrogenase (quinone): KC8_03390.
  Links 2-Polyprenyl-3-methyl-6-methoxy-1,4-benzoquinone and 2-Polyprenyl-3-methyl-5-hydroxy-6-methoxy-1,4-benzoquinone. 2-Polyprenyl-3-methyl-6-methoxy-1,4-benzoquinone + Reduced acceptor + Oxygen <=> 2-Polyprenyl-3-methyl-5-hydroxy-6-methoxy-1,4-benzoquinone + Acceptor + H2O (R08775, EC 1.14.13.-). Catalysed by 3-demethoxyubiquinol 3-hydroxylase: KC8_07650.
  Menaquinone => Menaquinol. Menaquinone + H+ + NADH <=> Menaquinol + NAD+ (R02964, EC 1.6.5.2). Catalysed by NAD(P)H dehydrogenase (quinone): KC8_03390.
  3-(4-Hydroxyphenyl)pyruvate => Homogentisate. 3-(4-Hydroxyphenyl)pyruvate + Oxygen <=> Homogentisate + CO2 (R02521, EC 1.13.11.27). Catalysed by 4-hydroxyphenylpyruvate dioxygenase: KC8_03040.
  2-Polyprenyl-6-methoxyphenol + Oxygen <=> 2-Polyprenyl-6-methoxy-1,4-benzoquinone + H2O (R08773, EC 1.14.13.-). Catalysed by 2-octaprenyl-6-methoxyphenol hydroxylase: KC8_14425.
  2-Polyprenyl-6-methoxy-1,4-benzoquinone + S-Adenosyl-L-methionine <=> 2-Polyprenyl-3-methyl-6-methoxy-1,4-benzoquinone + S-Adenosyl-L-homocysteine (R08774). Catalysed by demethylmenaquinone methyltransferase / 2-methoxy-6-polyprenyl-1,4-benzoquinol methylase: KC8_20075.
